A KEGG organism pathway
Organism: Candidatus Tremblaya phenacola (Prokaryotes > Bacteria > Betaproteobacteria > Tremblayella)
Derived from the reference map by orthology, which does not show that the pathway is active here.

Reactions
* Selenohomocysteine => L-Selenomethionine. Selenohomocysteine + 5-Methyltetrahydropteroyltri-L-glutamate <=> L-Selenomethionine + Tetrahydropteroyltri-L-glutamate (R09365, EC 2.1.1.14). Catalysed by 5-methyltetrahydropteroyltriglutamate--homocysteine methyltransferase: metE (TPPAVE_031).
* Selenite => Hydrogen selenide. Hydrogen selenide + 3 NADP+ + 3 H2O <=> Selenite + 3 NADPH + 5 H+ (R03596, EC 1.8.1.9). Catalysed by thioredoxin reductase (NADPH): trxB (TPPAVE_018).
* Methylselenic acid => Methaneselenol. 2 NADPH + 2 H+ + Methylselenic acid <=> 2 NADP+ + 2 H2O + Methaneselenol (R09372, EC 1.8.1.9). Catalysed by thioredoxin reductase (NADPH): trxB.

The pathway described above: Selenocompound metabolism - Candidatus Tremblaya phenacola
KEGG pathway tpj00450
Class: Metabolism > Metabolism of other amino acids
